Organism: Lactuca sativa
Source: MapMan bin assignment (PLAZA 5.0)

Genes assigned to this bin (1):
- Lsat_1_v5_gn_3_24840

MapMan bin: Coenzyme metabolism > chlorophyll metabolism > chlorophyll biosynthesis > divinyl chlorophyllide-a 8-vinyl-reductase (DVR)
Identifier: 7.13.1.7
Parent bin: Coenzyme metabolism > chlorophyll metabolism > chlorophyll biosynthesis
